MapMan bin: Photosynthesis > carbon dioxide-bicarbonate interconversion
Species: Allium sativum
Database: MapMan bin assignment (PLAZA 5.0)
Identifier: 1.5
Parent bin: Photosynthesis
Child terms with annotated genes: Photosynthesis > carbon dioxide-bicarbonate interconversion > alpha-type carbonic anhydrase (9); Photosynthesis > carbon dioxide-bicarbonate interconversion > beta-type carbonic anhydrase (7)

Photosynthesis > carbon dioxide-bicarbonate interconversion > alpha-type carbonic anhydrase (9):
- Asa1G01984
- Asa1G01987
- Asa1G01998
- Asa2G05946
- Asa3G04661
- Asa4G03376
- Asa4G06610
- Asa6G07174
- Asa7G00028

Photosynthesis > carbon dioxide-bicarbonate interconversion > beta-type carbonic anhydrase (7):
Asa0G05539, Asa2G00061, Asa4G01343, Asa5G00575, Asa5G00577, Asa6G01486, Asa6G02622
